Biosynthesis of antibiotics in Eremothecium sinecaudum (part 1 of 2)
Subsystem of Eremothecium_sinecaudum (Yeast-Species-GEMs, models), a genome-scale metabolic model of Eremothecium sinecaudum. It holds 247 reactions and 160 genes.

- D-erythrose 4-phosphate + H2O + phosphoenolpyruvate => 7-phospho-2-dehydro-3-deoxy-D-arabino-heptonic acid + phosphate in the mitochondrion. 2-deoxy-D-arabino-heptulosonate 7-phosphate synthetase (EC 2.5.1.54), encoded by A0A109UZ91_9SACH.
- (2S)-2-isopropyl-3-oxosuccinate + H+ => 4-methyl-2-oxopentanoate + CO2 in the cytoplasm. 2-oxo-4-methyl-3-carboxypentanoate decarboxylation (EC 2.6.1.42), encoded by A0A0X8HUY9_9SACH.
- 4-methyl-2-oxopentanoate + H+ => 3-methylbutanal + CO2 in the cytoplasm. 4-methyl-2-oxopentanoate decarboxylase (EC 4.1.1.-), encoded by A0A109UZP7_9SACH or AW171_hschr2171 [A0A120K0S8_9SACH] or AW171_hschr21022 [A0A125RE23_9SACH].
- 3-methylbutanal + H+ + NADH => isoamylol + NAD in the cytoplasm. aldehyde dehydrogenase (isoamyl alcohol, NAD) (EC 1.1.1.-, 1.1.1.1, 1.1.1.284), encoded by A0A120K106_9SACH or AW171_hschr84922 [A0A109V139_9SACH] or A0A0X8HV18_9SACH.
- 2-oxoglutarate + L-leucine <=> 4-methyl-2-oxopentanoate + L-glutamate in the cytoplasm. leucine transaminase (EC 2.6.1.42), encoded by A0A0X8HUY9_9SACH.
- 2-oxoadipic acid + L-glutamate <=> 2-oxoglutarate + L-2-aminoadipate in the cytoplasm. 2-aminoadipate transaminase (EC 2.6.1.39, 2.6.1.57, 2.6.1.7), encoded by A0A0X8HUV6_9SACH or A0A109UXD9_9SACH.
- 2-oxoglutarate + L-aspartate <=> L-glutamate + oxaloacetate in the cytoplasm. aspartate transaminase (EC 2.6.1.1), encoded by A0A0X8HUJ6_9SACH or A0A125RDX8_9SACH.
- ATP + L-glutamate => ADP + L-gamma-glutamyl phosphate in the cytoplasm. glutamate 5-kinase (EC 2.7.2.11), encoded by A0A120K1C1_9SACH.
- H+ + L-gamma-glutamyl phosphate + NADPH => L-glutamic 5-semialdehyde + NADP(+) + phosphate in the cytoplasm. glutamate-5-semialdehyde dehydrogenase (EC 1.2.1.41), encoded by A0A0X8HTI9_9SACH.
- acetaldehyde + H2O + NADP(+) => acetate + 2 H+ + NADPH in the cytoplasm. aldehyde dehydrogenase (acetaldehyde, NADP) (EC 1.2.1.4), encoded by A0A0X8HR92_9SACH.
- acetate + ATP + CoA => acetyl-CoA + AMP + diphosphate in the cytoplasm. acetyl-CoA synthetase (EC 6.2.1.1), encoded by A0A120K263_9SACH or A0A109UWZ2_9SACH.
- 2 acetyl-CoA <=> acetoacetyl-CoA + CoA in the cytoplasm. acetyl-CoA C-acetyltransferase (EC 2.3.1.9), encoded by A0A0X8HRE7_9SACH.
- acetoacetyl-CoA + acetyl-CoA + H2O => 3-hydroxy-3-methylglutaryl-CoA + CoA + H+ in the cytoplasm. hydroxymethylglutaryl CoA synthase (EC 2.3.3.10), encoded by A0A0X8HU50_9SACH.
- 3-hydroxy-3-methylglutaryl-CoA + 2 H+ + 2 NADPH => (R)-mevalonate + CoA + 2 NADP(+) in the cytoplasm. hydroxymethylglutaryl CoA reductase (EC 1.1.1.34), encoded by A0A0X8HUP6_9SACH.
- (R)-mevalonate + ATP => (R)-5-phosphomevalonic acid + ADP + H+ in the cytoplasm. mevalonate kinase (atp) (EC 2.7.1.36), encoded by A0A120K0R0_9SACH.
- (R)-5-phosphomevalonic acid + ATP => (R)-5-diphosphomevalonic acid + ADP in the cytoplasm. phosphomevalonate kinase (EC 2.7.4.2), encoded by A0A109UVX7_9SACH.
- (R)-5-diphosphomevalonic acid + ATP => ADP + CO2 + isopentenyl diphosphate + phosphate in the cytoplasm. mevalonate pyrophoshate decarboxylase (EC 4.1.1.33), encoded by A0A0X8HW44_9SACH.
- farnesyl diphosphate + isopentenyl diphosphate => geranylgeranyl diphosphate + diphosphate in the cytoplasm. farnesyltranstransferase (EC 2.5.1.-, 2.5.1.1, 2.5.1.10, 2.5.1.29), encoded by A0A0X8HSU2_9SACH.
- isopentenyl diphosphate <=> prenyl diphosphate(3-) in the cytoplasm. isopentenyl-diphosphate D-isomerase (EC 5.3.3.2), encoded by A0A120K1R4_9SACH.
- (R)-mevalonate + CTP => (R)-5-phosphomevalonic acid + CDP + H+ in the cytoplasm. mevalonate kinase (ctp) (EC 2.7.1.36), encoded by A0A120K0R0_9SACH.
- ATP + CDP => ADP + CTP in the cytoplasm. nucleoside diphosphate kinase (EC 2.7.4.6), encoded by A0A0X8HSU1_9SACH.
- (R)-mevalonate + GTP => (R)-5-phosphomevalonic acid + GDP + H+ in the cytoplasm. mevalonate kinase (gtp) (EC 2.7.1.36), encoded by A0A120K0R0_9SACH.
- (R)-mevalonate + UTP => (R)-5-phosphomevalonic acid + H+ + UDP in the cytoplasm. mevalonate kinase (UTP) (EC 2.7.1.36), encoded by A0A120K0R0_9SACH.
- H2O + indol-3-ylacetaldehyde + NADP(+) => 2 H+ + indole-3-acetate + NADPH in the cytoplasm. aldehyde dehydrogenase (indole-3-acetaldehyde, NADP) (EC 1.2.1.4), encoded by A0A0X8HR92_9SACH.
- NADP(+) + zymosterol intermediate 1c => CO2 + H+ + NADPH + zymosterol intermediate 2 in the cytoplasm. C-3 sterol dehydrogenase (EC 1.1.1.170), encoded by A0A120K2L0_9SACH.
- D-glucose 6-phosphate + NADP(+) => 6-O-phosphono-D-glucono-1,5-lactone + H+ + NADPH in the cytoplasm. glucose 6-phosphate dehydrogenase (EC 1.1.1.49), encoded by A0A120K1L2_9SACH.
- 6-O-phosphono-D-glucono-1,5-lactone + H2O => 6-phospho-D-gluconate + H+ in the cytoplasm. 6-phosphogluconolactonase (EC 3.1.1.31), encoded by AW171_hschr74455 [A0A0X8HVY8_9SACH].
- 6-phospho-D-gluconate + NADP(+) => CO2 + D-ribulose 5-phosphate + NADPH in the cytoplasm. phosphogluconate dehydrogenase (EC 1.1.1.44), encoded by AW171_hschr31709 [A0A109UWH7_9SACH].
- D-ribulose 5-phosphate <=> ribose-5-phosphate in the cytoplasm. ribose-5-phosphate isomerase (EC 5.3.1.6), encoded by A0A0X8HU84_9SACH.
- alpha-D-ribose 1-phosphate(2-) <=> ribose-5-phosphate in the cytoplasm. phosphopentomutase (EC 5.4.2.2, 5.4.2.7), encoded by AW171_hschr2397 [A0A120K101_9SACH] or A0A120K232_9SACH.
- ATP + ribose-5-phosphate => AMP + H+ + PRPP in the cytoplasm. phosphoribosylpyrophosphate synthetase (EC 2.7.6.1), encoded by (A0A0X8HR72_9SACH and AW171_hschr84684 [A0A109V096_9SACH]) or (A0A0X8HR72_9SACH and A0A0X8HVG8_9SACH) or (AW171_hschr84684 [A0A109V096_9SACH] and A0A125RE09_9SACH).
- anthranilate + PRPP => diphosphate + N-(5-phospho-beta-D-ribosyl)anthranilate in the cytoplasm. anthranilate phosphoribosyltransferase (EC 2.4.2.18), encoded by A0A109UX50_9SACH.
- H2O + L-glutamine + PRPP => 5-phosphoribosylamine + diphosphate + L-glutamate in the cytoplasm. phosphoribosylpyrophosphate amidotransferase (EC 2.4.2.14), encoded by A0A0X8HV53_9SACH.
- 5-phosphoribosylamine + ATP + L-glycine => 5-phospho-ribosyl-glycineamide + ADP + H+ + phosphate in the cytoplasm. phosphoribosylglycinamidine synthetase (EC 6.3.3.1, 6.3.4.13), encoded by A0A0X8HWF4_9SACH.
- 10-formyl-THF + 5-phospho-ribosyl-glycineamide => 5'-phosphoribosyl-N-formylglycineamide + H+ + THF in the cytoplasm. glycinamide ribotide transformylase (EC 2.1.2.2), encoded by A0A0X8HW12_9SACH.
- 5'-phosphoribosyl-N-formylglycineamide + ATP + H2O + L-glutamine => 5'-phosphoribosyl-N-formylglycineamidine + ADP + H+ + L-glutamate + phosphate in the cytoplasm. 5'-phosphoribosylformyl glycinamidine synthetase (EC 6.3.5.3), encoded by A0A120K0Q1_9SACH.
- 5'-phosphoribosyl-N-formylglycineamidine + ATP => 5'-phosphoribosyl-5-aminoimidazole + ADP + 2 H+ + phosphate in the cytoplasm. phopshoribosylaminoimidazole synthetase (EC 6.3.3.1, 6.3.4.13), encoded by A0A0X8HWF4_9SACH.
- 3-(imidazol-4-yl)-2-oxopropyl dihydrogen phosphate + L-glutamate => 2-oxoglutarate + L-histidinol phosphate in the cytoplasm. histidinol-phosphate transaminase (EC 2.6.1.9), encoded by A0A109UZY9_9SACH.
- 2-oxoglutarate + H+ + L-glutamine + NADH => 2 L-glutamate + NAD in the cytoplasm. glutamate synthase (NADH2) (EC 1.4.1.14), encoded by A0A109UYQ4_9SACH.
- 2-oxoglutarate + L-isoleucine <=> (S)-3-methyl-2-oxopentanoate + L-glutamate in the cytoplasm. isoleucine transaminase (EC 2.6.1.42), encoded by A0A0X8HUY9_9SACH.
- (S)-3-methyl-2-oxopentanoate + H+ => 2-methylbutanal + CO2 in the cytoplasm. 3-methyl-2-oxopentanoate decarboxylase (EC 4.1.1.-, 4.1.1.1, 4.1.1.43, 4.1.1.74), encoded by A0A109UZP7_9SACH or AW171_hschr2171 [A0A120K0S8_9SACH] or AW171_hschr21022 [A0A125RE23_9SACH].
- 2-methylbutanal + H+ + NADH => 2-methylbutanol + NAD in the cytoplasm. aldehyde dehydrogenase (2-methylbutanol, NAD) (EC 1.1.1.-, 1.1.1.1, 1.1.1.284), encoded by A0A120K106_9SACH or AW171_hschr84922 [A0A109V139_9SACH] or A0A0X8HV18_9SACH.
- 2-methylbutanal + H+ + NADPH => 2-methylbutanol + NADP(+) in the cytoplasm. aldehyde dehydrogenase (2-methylbutanol, NADP) (EC 1.1.1.-, 1.1.1.2), encoded by AW171_hschr24 [A0A125RDS9_9SACH] or AW171_hschr24 [A0A125RDS9_9SACH] or AW171_hschr63992 [A0A120K2M2_9SACH] or AW171_hschr24 [A0A125RDS9_9SACH] or AW171_hschr63567 [A0A0X8HUC2_9SACH].
- isocitrate + NADP(+) => 2-oxoglutarate + CO2 + NADPH in the cytoplasm. isocitrate dehydrogenase (NADP) (EC 1.1.1.42), encoded by A0A0X8HR56_9SACH or A0A0X8HRE4_9SACH.
- 2-oxoglutarate + erythro-4-hydroxy-L-glutamic acid => 4-hydroxy-2-oxoglutarate + L-glutamate in the cytoplasm. L-erythro-4-hydroxyglutamate:2-oxoglutarate aminotransferase (EC 2.6.1.1), encoded by A0A0X8HUJ6_9SACH.
- 2-oxoglutarate + L-phenylalanine <=> keto-phenylpyruvate + L-glutamate in the cytoplasm. phenylalanine transaminase (EC 2.6.1.39, 2.6.1.57), encoded by A0A0X8HUV6_9SACH.
- 3-phospho-hydroxypyruvate + L-glutamate => 2-oxoglutarate + 3-phospho-serine in the cytoplasm. phosphoserine transaminase (EC 2.6.1.52), encoded by A0A0X8HWS0_9SACH.
- 2-oxoglutarate + ornithine => L-glutamate + L-glutamic 5-semialdehyde in the cytoplasm. ornithine transaminase (EC 2.6.1.13), encoded by A0A109UZW4_9SACH.
- H+ + L-allysine + L-glutamate + NADPH => H2O + L-saccharopine + NADP(+) in the cytoplasm. saccharopine dehydrogenase (NADP, L-glutamate forming) (EC 1.5.1.10), encoded by A0A109UZC6_9SACH.
- H2O + L-saccharopine + NAD => 2-oxoglutarate + H+ + L-lysine + NADH in the cytoplasm. saccharopine dehydrogenase (NAD, L-lysine forming) (EC 1.5.1.7), encoded by A0A0X8HT17_9SACH.
- 2-oxoglutarate + L-tryptophan => indole-3-pyruvate + L-glutamate in the cytoplasm. tryptophan transaminase (EC 2.6.1.39, 2.6.1.57), encoded by A0A0X8HUV6_9SACH.
- H+ + indole-3-pyruvate => CO2 + indol-3-ylacetaldehyde in the cytoplasm. indole-3-pyruvate decarboxylase (EC 4.1.1.-, 4.1.1.1, 4.1.1.43, 4.1.1.74), encoded by A0A109UZP7_9SACH or AW171_hschr2171 [A0A120K0S8_9SACH] or AW171_hschr21022 [A0A125RE23_9SACH].
- H+ + indol-3-ylacetaldehyde + NADH => NAD + tryptophol in the cytoplasm. aldehyde dehydrogenase (tryptophol, NAD) (EC 1.1.1.-, 1.1.1.1, 1.1.1.284), encoded by A0A120K106_9SACH or AW171_hschr84922 [A0A109V139_9SACH] or A0A0X8HV18_9SACH.
- 3-(4-hydroxyphenyl)pyruvate + L-glutamate <=> 2-oxoglutarate + L-tyrosine in the cytoplasm. tyrosine transaminase (EC 2.6.1.39, 2.6.1.57), encoded by A0A0X8HUV6_9SACH.
- 2-oxoglutarate + L-valine <=> 3-methyl-2-oxobutanoate + L-glutamate in the cytoplasm. valine transaminase (EC 2.6.1.42), encoded by A0A0X8HUY9_9SACH.
- 3-methyl-2-oxobutanoate + H+ => CO2 + isobutyraldehyde in the cytoplasm. 3-methyl-2-oxobutanoate decarboxylase (EC 4.1.1.-, 4.1.1.1, 4.1.1.43, 4.1.1.74), encoded by A0A109UZP7_9SACH or AW171_hschr2171 [A0A120K0S8_9SACH] or AW171_hschr21022 [A0A125RE23_9SACH].
- H+ + isobutyraldehyde + NADH => isobutanol + NAD in the cytoplasm. aldehyde dehydrogenase (isobutyl alcohol, NAD) (EC 1.1.1.-, 1.1.1.1, 1.1.1.284), encoded by A0A120K106_9SACH or AW171_hschr84922 [A0A109V139_9SACH] or A0A0X8HV18_9SACH.
- NADP(+) + prephenate => 3-(4-hydroxyphenyl)pyruvate + CO2 + NADPH in the cytoplasm. prephenate dehydrogenase (NADP) (EC 1.3.1.13), encoded by A0A120K1R0_9SACH.
- 3-phospho-serine + H2O => L-serine + phosphate in the cytoplasm. phosphoserine phosphatase (L-serine) (EC 3.1.3.3), encoded by A0A109UW45_9SACH.
- L-homocysteine + L-serine => H2O + L-cystathionine in the cytoplasm. cystathionine beta-synthase (EC 4.2.1.22), encoded by A0A120K2R5_9SACH.
- H2O + L-cystathionine => 2-oxobutanoate + ammonium + L-cysteine in the cytoplasm. cystathionine g-lyase (EC 4.4.1.1), encoded by A0A125RDX4_9SACH.
- L-cysteine + O-acetyl-L-homoserine => acetate + H+ + L-cystathionine in the cytoplasm. cystathionine gamma-synthase (EC 2.5.1.48), encoded by A0A0X8HVD8_9SACH.
- L-cysteine + O-succinyl-L-homoserine <=> H+ + L-cystathionine + succinate in the cytoplasm. O-succinylhomoserine lyase (L-cysteine) (EC 4.4.1.1), encoded by A0A0X8HVD8_9SACH or A0A125RDX4_9SACH.
- L-serine + THF <=> 5,10-methylenetetrahydrofolate + H2O + L-glycine in the cytoplasm. glycine hydroxymethyltransferase (EC 2.1.2.1), encoded by A0A109UVA6_9SACH or A0A0X8HQP7_9SACH.
- L-serine => ammonium + pyruvate in the cytoplasm. L-serine deaminase (EC 4.3.1.17, 4.3.1.19), encoded by A0A109UY57_9SACH.
- H+ + pyruvate => acetaldehyde + CO2 in the cytoplasm. pyruvate decarboxylase (EC 4.1.1.-, 4.1.1.1, 4.1.1.43, 4.1.1.74), encoded by A0A109UZP7_9SACH or AW171_hschr2171 [A0A120K0S8_9SACH] or AW171_hschr21022 [A0A125RE23_9SACH].
- 2 acetaldehyde => (R)-acetoin in the cytoplasm. acetaldehyde condensation (EC 4.1.1.-, 4.1.1.1, 4.1.1.43, 4.1.1.74), encoded by A0A109UZP7_9SACH or AW171_hschr2171 [A0A120K0S8_9SACH] or AW171_hschr21022 [A0A125RE23_9SACH].
- acetaldehyde + H+ + pyruvate => (R)-acetoin + CO2 in the cytoplasm. pyruvate decarboxylase (acetoin-forming) (EC 4.1.1.-, 4.1.1.1, 4.1.1.43, 4.1.1.74), encoded by A0A109UZP7_9SACH or AW171_hschr2171 [A0A120K0S8_9SACH] or AW171_hschr21022 [A0A125RE23_9SACH].
- acetaldehyde + H+ + NADH => ethanol + NAD in the cytoplasm. alcohol dehydrogenase, (acetaldehyde to ethanol) (EC 1.1.1.1), encoded by A0A120K106_9SACH or AW171_hschr84922 [A0A109V139_9SACH].
- ethanol + NAD => acetaldehyde + H+ + NADH in the cytoplasm. alcohol dehydrogenase (ethanol to acetaldehyde) (EC 1.1.1.1), encoded by A0A120K106_9SACH or AW171_hschr84922 [A0A109V139_9SACH].
- 1-C-(indol-3-yl)glycerol 3-phosphate + L-serine => glyceraldehyde 3-phosphate + H2O + L-tryptophan in the cytoplasm. tryptophan synthase (indoleglycerol phosphate) (EC 4.2.1.20), encoded by A0A0X8HU72_9SACH.
- D-fructose 1,6-bisphosphate <=> dihydroxyacetone phosphate + glyceraldehyde 3-phosphate in the cytoplasm. fructose-bisphosphate aldolase (EC 4.1.2.13), encoded by A0A0X8HSX2_9SACH.
- D-fructose 1-phosphate <=> D-glyceraldehyde + dihydroxyacetone phosphate in the cytoplasm. D-fructose 1-phosphate D-glyceraldehyde-3-phosphate-lyase (EC 4.1.2.13), encoded by A0A0X8HSX2_9SACH.
- sedoheptulose 1,7-bisphosphate <=> D-erythrose 4-phosphate + dihydroxyacetone phosphate in the cytoplasm. sedoheptulose 1,7-bisphosphate D-glyceraldehyde-3-phosphate-lyase (EC 4.1.2.13), encoded by A0A0X8HSX2_9SACH.
- D-erythrose 4-phosphate + H2O + phosphoenolpyruvate => 7-phospho-2-dehydro-3-deoxy-D-arabino-heptonic acid + phosphate in the cytoplasm. 3-deoxy-D-arabino-heptulosonate 7-phosphate synthetase (EC 2.5.1.54), encoded by A0A109UZ91_9SACH.
- 7-phospho-2-dehydro-3-deoxy-D-arabino-heptonic acid => 3-dehydroquinate + phosphate in the cytoplasm. 3-dehydroquinate synthase (EC 1.1.1.25, 2.5.1.19, 2.7.1.71, 4.2.1.10, 4.2.3.4), encoded by ARO1 [A0A109UX51_9SACH].
- 3-dehydroquinate => 3-dehydroshikimate + H2O in the cytoplasm. 3-dehydroquinate dehydratase (EC 1.1.1.25, 2.5.1.19, 2.7.1.71, 4.2.1.10, 4.2.3.4), encoded by ARO1 [A0A109UX51_9SACH].
- 3-dehydroshikimate + H+ + NADPH => NADP(+) + shikimate in the cytoplasm. shikimate dehydrogenase (EC 1.1.1.25, 2.5.1.19, 2.7.1.71, 4.2.1.10, 4.2.3.4), encoded by ARO1 [A0A109UX51_9SACH].
- ATP + shikimate => 3-phosphoshikimic acid + ADP + H+ in the cytoplasm. shikimate kinase (EC 1.1.1.25, 2.5.1.19, 2.7.1.71, 4.2.1.10, 4.2.3.4), encoded by ARO1 [A0A109UX51_9SACH].
- 3-phosphoshikimic acid + phosphoenolpyruvate => 5-O-(1-carboxyvinyl)-3-phosphoshikimic acid + phosphate in the cytoplasm. 3-phosphoshikimate 1-carboxyvinyltransferase (EC 1.1.1.25, 2.5.1.19, 2.7.1.71, 4.2.1.10, 4.2.3.4), encoded by ARO1 [A0A109UX51_9SACH].
- 5-O-(1-carboxyvinyl)-3-phosphoshikimic acid => chorismate + phosphate in the cytoplasm. chorismate synthase (EC 4.2.3.5), encoded by A0A0X8HRF2_9SACH.
- chorismate + L-glutamine => anthranilate + H+ + L-glutamate + pyruvate in the cytoplasm. anthranilate synthase (EC 4.1.3.27), encoded by A0A109V0J6_9SACH and A0A0X8HUA9_9SACH.
- chorismate => prephenate in the cytoplasm. chorismate mutase (EC 5.4.99.5), encoded by A0A109UWD5_9SACH.
- H+ + prephenate => CO2 + H2O + keto-phenylpyruvate in the cytoplasm. prephenate dehydratase (EC 4.2.1.51), encoded by A0A120K0R3_9SACH.
- glyceraldehyde 3-phosphate + sedoheptulose 7-phosphate <=> D-erythrose 4-phosphate + D-fructose 6-phosphate in the cytoplasm. transaldolase (EC 2.2.1.2), encoded by A0A0X8HUM8_9SACH.
- D-erythrose 4-phosphate + D-xylulose 5-phosphate <=> D-fructose 6-phosphate + glyceraldehyde 3-phosphate in the cytoplasm. transketolase 2 (EC 2.2.1.1), encoded by AW171_hschr2294 [A0A109UWT9_9SACH].
- D-glucose 6-phosphate <=> D-fructose 6-phosphate in the cytoplasm. glucose-6-phosphate isomerase (EC 5.3.1.9), encoded by A0A0X8HSU0_9SACH.
- D-fructose 6-phosphate + L-glutamine => alpha-D-glucosamine 6-phosphate + L-glutamate in the cytoplasm. glutamine-fructose-6-phosphate transaminase (EC 2.6.1.16), encoded by AW171_hschr2389 [A0A109UX04_9SACH].
- alpha-D-glucosamine 1-phosphate <=> alpha-D-glucosamine 6-phosphate in the cytoplasm. phosphoglucosamine mutase (EC 5.4.2.3), encoded by A0A0X8HRM4_9SACH.
- D-mannose 6-phosphate <=> D-fructose 6-phosphate in the cytoplasm. mannose-6-phosphate isomerase (EC 5.3.1.8), encoded by A0A120K283_9SACH.
- ATP + D-fructose 6-phosphate => ADP + D-fructose 1,6-bisphosphate + H+ in the cytoplasm. phosphofructokinase (EC 2.7.1.11), encoded by A0A0X8HTZ2_9SACH or A0A0X8HRZ5_9SACH.
- D-fructose 1,6-bisphosphate + H2O => D-fructose 6-phosphate + phosphate in the cytoplasm. fructose-bisphosphatase (EC 3.1.3.11), encoded by A0A109UWM0_9SACH.
- glyceraldehyde 3-phosphate + NAD + phosphate <=> 1,3-bisphospho-D-glycerate + H+ + NADH in the cytoplasm. glyceraldehyde-3-phosphate dehydrogenase (EC 1.2.1.12), encoded by AW171_hschr84921 [A0A109UYN1_9SACH].
- 1,3-bisphospho-D-glycerate <=> 2,3-bisphospho-D-glyceric acid + H+ in the cytoplasm. diphosphoglyceromutase (EC 5.4.2.11), encoded by A0A109V0G8_9SACH.
- 1,3-bisphospho-D-glycerate + ADP <=> 3-phosphonato-D-glycerate(3-) + ATP in the cytoplasm. phosphoglycerate kinase (EC 2.7.2.3), encoded by A0A0X8HRB3_9SACH.
- 3-phosphonato-D-glycerate(3-) + NAD => 3-phospho-hydroxypyruvate + H+ + NADH in the cytoplasm. phosphoglycerate dehydrogenase (EC 1.1.1.399, 1.1.1.95), encoded by A0A120K1Z7_9SACH.
- 3-phosphonato-D-glycerate(3-) <=> 2-phospho-D-glyceric acid in the cytoplasm. phosphoglycerate mutase (EC 5.4.2.11), encoded by AW171_hschr265 [A0A120K0P8_9SACH] or A0A109V0G8_9SACH.
- 2-phospho-D-glyceric acid <=> H2O + phosphoenolpyruvate in the cytoplasm. enolase (EC 4.2.1.11), encoded by A0A109UZC9_9SACH.
- ADP + H+ + phosphoenolpyruvate => ATP + pyruvate in the cytoplasm. pyruvate kinase (EC 2.7.1.40), encoded by AW171_hschr52992 [A0A0X8HT91_9SACH].
- D-xylulose 5-phosphate + ribose-5-phosphate <=> glyceraldehyde 3-phosphate + sedoheptulose 7-phosphate in the cytoplasm. transketolase 1 (EC 2.2.1.1), encoded by AW171_hschr2294 [A0A109UWT9_9SACH].
- dihydroxyacetone phosphate <=> glyceraldehyde 3-phosphate in the cytoplasm. triose-phosphate isomerase (EC 5.3.1.1), encoded by A0A109V039_9SACH.
- ATP + sedoheptulose 7-phosphate => ADP + H+ + sedoheptulose 1,7-bisphosphate in the cytoplasm. phosphofructokinase (s7p) (EC 2.7.1.11), encoded by A0A0X8HTZ2_9SACH or A0A0X8HRZ5_9SACH.
- sedoheptulose 1,7-bisphosphate => phosphate + sedoheptulose 7-phosphate in the cytoplasm. sedoheptulose bisphosphatase (EC 3.1.3.37), encoded by A0A109UXG2_9SACH.
- 10-formyl-THF + AICAR <=> phosphoribosyl-formamido-carboxamide + THF in the cytoplasm. phosphoribosylaminoimidazolecarboxamide formyltransferase (EC 2.1.2.3, 3.5.4.10), encoded by AW171_hschr63749 [A0A0X8HUN4_9SACH].
- phosphoribosyl-formamido-carboxamide <=> H2O + IMP in the cytoplasm. inosine monophosphate cyclohydrolase (EC 2.1.2.3, 3.5.4.10), encoded by AW171_hschr63749 [A0A0X8HUN4_9SACH].
- D-ribulose 5-phosphate <=> D-xylulose 5-phosphate in the cytoplasm. ribulose 5-phosphate 3-epimerase (EC 5.1.3.1), encoded by A0A109UX06_9SACH.
- acetyl-CoA + L-homoserine => CoA + O-acetyl-L-homoserine in the cytoplasm. homoserine O-trans-acetylase (EC 2.3.1.31), encoded by A0A120K1N4_9SACH.
- (S)-malate + NAD <=> H+ + NADH + oxaloacetate in the cytoplasm. malate dehydrogenase, cytoplasmic (EC 1.1.1.37), encoded by A0A120K0R4_9SACH.
- ATP + oxaloacetate => ADP + CO2 + phosphoenolpyruvate in the cytoplasm. phosphoenolpyruvate carboxykinase (EC 4.1.1.49), encoded by A0A0X8HWY6_9SACH.
- ATP + H+ + L-2-aminoadipate + NADPH => AMP + diphosphate + L-allysine + NADP(+) in the cytoplasm. L-aminoadipate-semialdehyde dehydrogenase (NADPH) (EC 1.2.1.31, 1.2.1.95, 2.7.8.7), encoded by A0A109UWF8_9SACH and A0A109UZC4_9SACH.
- (2S)-2-isopropyl-3-oxosuccinate + H+ => 4-methyl-2-oxopentanoate + CO2 in the mitochondrion. 2-oxo-4-methyl-3-carboxypentanoate decarboxylation (EC 2.6.1.42), encoded by A0A0X8HUY9_9SACH.
- 2-oxoglutarate + L-leucine <=> 4-methyl-2-oxopentanoate + L-glutamate in the mitochondrion. leucine transaminase (EC 2.6.1.42), encoded by A0A0X8HUY9_9SACH.
- L-glutamate + oxaloacetate => 2-oxoglutarate + L-aspartate in the mitochondrion. aspartate transaminase (EC 2.6.1.1), encoded by A0A125RDX8_9SACH.
- 2-oxoglutarate + L-isoleucine <=> (S)-3-methyl-2-oxopentanoate + L-glutamate in the mitochondrion. isoleucine transaminase (EC 2.6.1.42), encoded by A0A0X8HUY9_9SACH.
- acetyl-CoA + L-glutamate <=> CoA + H+ + N-acetyl-L-glutamate in the mitochondrion. N-acteylglutamate synthase (EC 2.3.1.1, 2.3.1.35), encoded by A0A109UY42_9SACH.
- ATP + N-acetyl-L-glutamate => ADP + N-acetyl-L-gamma-glutamyl phosphate in the mitochondrion. acetylglutamate kinase (EC 1.2.1.38, 2.7.2.8), encoded by A0A0X8HR90_9SACH.
- H+ + N-acetyl-L-gamma-glutamyl phosphate + NADPH => 2-acetamido-5-oxopentanoate + NADP(+) + phosphate in the mitochondrion. N-acetyl-g-glutamyl-phosphate reductase (EC 1.2.1.38, 2.7.2.8), encoded by A0A0X8HR90_9SACH.
- acetaldehyde + H2O + NADP(+) => acetate + 2 H+ + NADPH in the mitochondrion. aldehyde dehydrogenase (acetylaldehyde, NADP) (EC 1.2.1.5), encoded by A0A0X8HR92_9SACH.
- acetate + ATP + CoA => acetyl-CoA + AMP + diphosphate in the mitochondrion. acetyl-CoA synthetase (EC 6.2.1.1), encoded by A0A120K263_9SACH or A0A109UWZ2_9SACH.